Organism: Paraclostridium benzoelyticum. Proteins placed by automatic annotation (unreviewed entries).

Sub-pathway: nicotinate D-ribonucleotide from nicotinate
Step 1 of 1: nicotinate phosphoribosyltransferase (EC 6.3.4.21). Genes: VN21_01320 (A0A0M3DKD6)
  5-phospho-alpha-D-ribose 1-diphosphate + nicotinate + ATP + H2O = nicotinate beta-D-ribonucleotide + ADP + phosphate + diphosphate [RHEA:36163]

Sub-pathway: deamido-NAD(+) from nicotinate D-ribonucleotide
Step 1 of 1: nicotinate-nucleotide adenylyltransferase (EC 2.7.7.18). Genes: nadD (VN21_13725, A0A0M3DGL9)
  nicotinate beta-D-ribonucleotide + ATP + H(+) = deamido-NAD(+) + diphosphate [RHEA:22860]

Sub-pathway: NAD(+) from deamido-NAD(+) (ammonia route)
Step 1 of 1: NAD(+) synthase (EC 6.3.1.5). Genes: nadE (VN21_06390, A0A0M3DHR1)
  deamido-NAD(+) + NH4(+) + ATP = AMP + diphosphate + NAD(+) + H(+) [RHEA:21188]

Pathway: NAD(+) biosynthesis (cofactor biosynthesis) in Paraclostridium benzoelyticum.
